EMBL GEMs Tatumella saanichensis NML 06 3099: Anaplerotic Reactions
Organism: Tatumella saanichensis NML 06 3099
5 reactions and 6 genes.
The model file names no subsystems; reactions are grouped by the subsystem or pathway that their identifiers have in BiGG, VMH, KEGG or MetaCyc, so a group may be only a fragment of its pathway.

reaction | equation | compartment | EC | gene rule | PMID
ME1: Malic enzyme (NAD) | L-Malate + NAD+ => CO2 + NADH + Pyruvate | cytosol | 1.1.1.39 | WP_029686619.1 | -
PPA: Inorganic diphosphatase | H2O + Diphosphate => H+ + 2 Phosphate | cytosol | 3.6.1.1 | WP_029684479.1 or WP_029684710.1 or WP_029686564.1 | -
PPA2: Inorganic triphosphatase | H2O + Inorganic triphosphate => H+ + Phosphate + Diphosphate | cytosol | 3.6.1.25 | WP_029684479.1 or WP_029684710.1 | -
PPC: Phosphoenolpyruvate carboxylase | CO2 + H2O + Phosphoenolpyruvate => H+ + Oxaloacetate + Phosphate | cytosol | 4.1.1.31 | WP_029685095.1 | -
PPCK: Phosphoenolpyruvate carboxykinase | ATP + Oxaloacetate => ADP + CO2 + Phosphoenolpyruvate | cytosol | 4.1.1.49 | WP_084689033.1 | -

Genes: WP_029686619.1, WP_029684479.1, WP_029684710.1, WP_029686564.1, WP_029685095.1, WP_084689033.1